Pathway: beta-Lactam resistance - Fusobacterium hominis
KEGG pathway fho01501
Organism: Fusobacterium hominis (Prokaryotes > Bacteria > Fusobacteriota > Fusobacterium)
The steps and any description are KEGG's general ones. This genome's genes are matched to them by orthology.
Class: Human Diseases > Drug resistance: antimicrobial

## Interactions and regulation (reference wiring, genes placed by orthology)
* beta-Lactam antibiotics inhibits H9Q81_02820 [mrcA], mrdA, H9Q81_04680 [ftsI] and the complex of H9Q81_04875 [acrB] + H9Q81_04880 [acrA] + H9Q81_04885 [tolC].

## Genes
* H9Q81_04880: efflux RND transporter periplasmic adaptor subunit [K03585]
* H9Q81_04875: efflux RND transporter permease subunit [K18138]
* H9Q81_04885: TolC family protein [K12340]
* H9Q81_02820: penicillin-binding protein [K05366; EC 2.4.99.28, 3.4.16.4]
* mrdA (H9Q81_05970): penicillin-binding protein 2 [K05515; EC 3.4.16.4]
* H9Q81_04680: transpeptidase family protein [K03587; EC 3.4.16.4]
